HMGB1P1: predicted functional interactions
Reactome functional interaction network. Organism: Homo sapiens.

HMGB1P1 has a predicted functional interaction (classifier score) with HMGB1 (0.92), HMGB2 (0.89).